Pathway: Glycerolipid metabolism - Apilactobacillus bombintestini
KEGG pathway abom00561
Organism: Apilactobacillus bombintestini (Prokaryotes > Bacteria > Bacilli > Apilactobacillus)
Projected from a reference pathway through KEGG orthologs, so not all of it need apply to this organism.
Class: Metabolism > Lipid metabolism

Reactions
- 1-Acyl-sn-glycerol 3-phosphate => Phosphatidate. Phosphatidate + CoA <=> 1-Acyl-sn-glycerol 3-phosphate + Acyl-CoA (R02241, EC 2.3.1.51). Catalysed by 1-acyl-sn-glycerol-3-phosphate acyltransferase: D7I45_02875.
- Glycerol => sn-Glycerol 3-phosphate. ATP + Glycerol <=> ADP + sn-Glycerol 3-phosphate (R00847, EC 2.7.1.30). Catalysed by glycerol kinase: glpK (D7I45_03670).
- Acyl phosphate + sn-Glycerol 3-phosphate => 1-Acyl-sn-glycerol 3-phosphate. Acyl phosphate + sn-Glycerol 3-phosphate <=> 1-Acyl-sn-glycerol 3-phosphate + Orthophosphate (R12241, EC 2.3.1.275). Catalysed by acyl phosphate:glycerol-3-phosphate acyltransferase: plsY (D7I45_03865).
- 1,2-Diacyl-sn-glycerol => Phosphatidate. ATP + 1,2-Diacyl-sn-glycerol <=> ADP + Phosphatidate (R02240, EC 2.7.1.107). Catalysed by diacylglycerol kinase (ATP): D7I45_02195.
- Diglucosyldiacylglycerol => Glycerophosphoglycoglycerolipid. Phosphatidylglycerol + Diglucosyldiacylglycerol <=> 1,2-Diacyl-sn-glycerol + Glycerophosphoglycoglycerolipid (R05081, EC 2.7.8.20). Catalysed by lipoteichoic acid synthase: D7I45_02345, D7I45_05890.
- 1,2-Diacyl-sn-glycerol => 1,2-Diacyl-3-alpha-D-glucosyl-sn-glycerol. UDP-glucose + 1,2-Diacyl-sn-glycerol <=> UDP + 1,2-Diacyl-3-alpha-D-glucosyl-sn-glycerol (R10850, EC 2.4.1.337). Catalysed by 1,2-diacylglycerol 3-alpha-glucosyltransferase: D7I45_02330.
- alpha-Kojibiosyldiacylglycerol => Glycerophosphoglycoglycerolipid. Phosphatidylglycerol + alpha-Kojibiosyldiacylglycerol <=> 1,2-Diacyl-sn-glycerol + Glycerophosphoglycoglycerolipid (R10849, EC 2.7.8.20). Catalysed by lipoteichoic acid synthase: D7I45_02345, D7I45_05890.
- Acyl-[acyl-carrier protein] => Acyl phosphate. Acyl-[acyl-carrier protein] + Orthophosphate <=> Acyl phosphate + Acyl-carrier protein (R12240, EC 2.3.1.274). Catalysed by phosphate acyltransferase: plsX (D7I45_03585).
